AGORA2 Eggerthella lenta AN51LG: Folate metabolism
Organism: Eggerthella lenta AN51LG
22 reactions and 22 genes.

1. 5-Formyltetrahydrofolate:L-glutamate N-formiminotransferase
   5-formyltetrahydrofolate(2-) + L-glutamate <-> H+ + N-Formyl-L-glutamate + 5,6,7,8-Tetrahydrofolate  (cytosol)
   Genes: Eggerthella_lenta_AN51LG.CDS.932 or Eggerthella_lenta_AN51LG.CDS.932_CDS

2. TetrahydrofolateL-glutamate gamma-ligase (ADP-forming), EC 6.3.2.17
   ATP + L-glutamate + 5,6,7,8-Tetrahydrofolate -> ADP + H+ + phosphate + Tetrahydrofolyl-[Glu](2)  (cytosol)
   Genes: (Eggerthella_lenta_AN51LG.CDS.2228_CDS or Eggerthella_lenta_AN51LG.CDS.2228) and (Eggerthella_lenta_AN51LG.CDS.2228_CDS or Eggerthella_lenta_AN51LG.CDS.2228)
   MetaNetX MNXR82872

3. Formate-Tetrahydrofolate Ligase, EC 6.3.2.17
   ATP + Formate + 5,6,7,8-Tetrahydrofolate -> 10-Formyltetrahydrofolate + ADP + phosphate  (cytosol)
   Genes: Eggerthella_lenta_AN51LG.CDS.1238 or Eggerthella_lenta_AN51LG.CDS.1238_CDS
   MetaNetX MNXR2319

4. Folylpolyglutamate Synthetase (10Fthf), EC 6.3.2.17
   10-Formyltetrahydrofolate + ATP + 4 L-glutamate -> 10-formyltetrahydrofolate-[Glu](5) + ADP + 3 H2O + H+ + phosphate  (cytosol)
   Genes: (Eggerthella_lenta_AN51LG.CDS.2228_CDS or Eggerthella_lenta_AN51LG.CDS.2228) and (Eggerthella_lenta_AN51LG.CDS.2228 or Eggerthella_lenta_AN51LG.CDS.2228_CDS)
   MetaNetX MNXR81305

5. Methenyltetrahydrofolate Cyclohydrolase, EC 3.5.4.9
   H2O + 5,10-Methenyltetrahydrofolate <-> 10-Formyltetrahydrofolate + H+  (cytosol)
   Genes: (Eggerthella_lenta_AN51LG.CDS.1238 or Eggerthella_lenta_AN51LG.CDS.1238_CDS) or ((Eggerthella_lenta_AN51LG.CDS.1235 or Eggerthella_lenta_AN51LG.CDS.1235_CDS) and (Eggerthella_lenta_AN51LG.CDS.1235_CDS or Eggerthella_lenta_AN51LG.CDS.1235))
   Rhea 23703; KEGG R01655; MetaNetX MNXR101748

6. Glutamate formiminotransferase (EC 2.1.2.5) @ Glutamate formyltransferase
   5-Formiminotetrahydrofolate + L-glutamate <-> N-Formimidoyl-L-glutamate + H+ + 5,6,7,8-Tetrahydrofolate  (cytosol)
   Genes: Eggerthella_lenta_AN51LG.CDS.932_CDS or Eggerthella_lenta_AN51LG.CDS.932
   MetaNetX MNXR32839

7. Glycine Cleavage System, EC 2.1.2.10
   Glycine + NAD+ + 5,6,7,8-Tetrahydrofolate -> CO2 + 5,10-Methylenetetrahydrofolate + NADH + Ammonium  (cytosol)
   Genes: Eggerthella_lenta_AN51LG.CDS.719 or Eggerthella_lenta_AN51LG.CDS.719_CDS
   MetaNetX MNXR83036

8. methylenetetrahydrofolate reductase NADPH2, EC 1.5.1.20
   5-Methyltetrahydrofolate + NADP+ <-> 2 H+ + 5,10-Methylenetetrahydrofolate + NADPH  (cytosol)
   Genes: Eggerthella_lenta_AN51LG.CDS.839 or Eggerthella_lenta_AN51LG.CDS.839_CDS
   MetaNetX MNXR3645

9. Methylenetetrahydrofolate Dehydrogenase (NADP), EC 1.5.1.5
   5,10-Methylenetetrahydrofolate + NADP+ <-> 5,10-Methenyltetrahydrofolate + NADPH  (cytosol)
   Genes: (Eggerthella_lenta_AN51LG.CDS.1235 or Eggerthella_lenta_AN51LG.CDS.1235_CDS) and (Eggerthella_lenta_AN51LG.CDS.1235_CDS or Eggerthella_lenta_AN51LG.CDS.1235)
   Rhea 22815; KEGG R01220; MetaNetX MNXR101749

10. aminomethyltransferase
   5-formyltetrahydrofolate(2-) + H+ <-> H2O + 5,10-Methenyltetrahydrofolate  (cytosol)
   Genes: Eggerthella_lenta_AN51LG.CDS.719_CDS or Eggerthella_lenta_AN51LG.CDS.719
   MetaNetX MNXR2272

11. Formiminotetrahydrofolate Cyclodeaminase (Ec 4.3.1.4), EC 3.2.1.18
   5-Formiminotetrahydrofolate + 2 H+ <-> 5,10-Methenyltetrahydrofolate + Ammonium  (cytosol)
   Genes: Eggerthella_lenta_AN51LG.CDS.1236_CDS or Eggerthella_lenta_AN51LG.CDS.1236
   MetaNetX MNXR82885

12. rxn03005
   N2-Formyl-N1-(5-phospho-D-ribosyl)glycinamide + 2 H+ + 5,6,7,8-Tetrahydrofolate <-> N1-(5-Phospho-D-ribosyl)glycinamide + H2O + 5,10-Methenyltetrahydrofolate  (cytosol)
   Genes: Eggerthella_lenta_AN51LG.CDS.719_CDS or Eggerthella_lenta_AN51LG.CDS.719

13. Meso-diaminopimelate D-dehydrogenase, EC 1.4.1.16
   meso-2,6-Diaminoheptanedioate + H2O + NADP+ <-> H+ + L-2-Amino-6-oxopimelate + NADPH + Ammonium  (cytosol)
   Genes: Eggerthella_lenta_AN51LG.CDS.2869 or Eggerthella_lenta_AN51LG.CDS.2869_CDS
   MetaNetX MNXR93769

14. dihydropteroate synthase, EC 2.5.1.15
   2-Amino-4-hydroxy-6-hydroxymethyl-7,8-dihydropteridine + 4-Aminobenzoate -> Dihydropteroate + H2O  (cytosol)
   Genes: Eggerthella_lenta_AN51LG.CDS.1272_CDS or Eggerthella_lenta_AN51LG.CDS.1272
   MetaNetX MNXR1587

15. dihydrofolate synthase, EC 6.3.2.12
   ATP + Dihydropteroate + L-glutamate -> ADP + 7,8-Dihydrofolate + H+ + phosphate  (cytosol)
   Genes: (Eggerthella_lenta_AN51LG.CDS.2228_CDS or Eggerthella_lenta_AN51LG.CDS.2228) and (Eggerthella_lenta_AN51LG.CDS.2228 or Eggerthella_lenta_AN51LG.CDS.2228_CDS)
   MetaNetX MNXR32670

16. dihydropteroate synthase, EC 2.5.1.15
   2-Amino-4-hydroxy-6-hydroxymethyl-7,8-dihydropteridine diphosphate + 4-Aminobenzoate -> Dihydropteroate + Diphosphate  (cytosol)
   Genes: Eggerthella_lenta_AN51LG.CDS.1272 or Eggerthella_lenta_AN51LG.CDS.1272_CDS
   MetaNetX MNXR69004

17. tetrahydrofolate NADP oxidoreductase, reversed, EC 1.5.1.3
   Folate + H+ + 2 NADPH -> 2 NADP+ + 5,6,7,8-Tetrahydrofolate  (cytosol)
   MetaNetX MNXR14707

18. 5-Formethyltetrahydrofolate Cyclo-Ligase, EC 6.3.3.2
   5-formyltetrahydrofolate(2-) + ATP -> ADP + 5,10-Methenyltetrahydrofolate + phosphate  (cytosol)
   Genes: Eggerthella_lenta_AN51LG.CDS.3110 or Eggerthella_lenta_AN51LG.CDS.3110_CDS
   Rhea 10491; KEGG R02301; MetaNetX MNXR99668

19. GTP 7, 8-8, 9-Dihydrolase, EC 3.5.4.16
   GTP + H2O -> Formamidopyrimidine nucleoside triphosphate  (cytosol)
   Genes: Eggerthella_lenta_AN51LG.CDS.3089 or Eggerthella_lenta_AN51LG.CDS.3089_CDS
   MetaNetX MNXR2834

20. Formamidopyrimidine Nucleoside Triphosphate 7, 8-8, 9-Dihydrolase, EC 3.5.4.16
   Formamidopyrimidine nucleoside triphosphate + H2O -> 2,5-Diaminopyrimidine nucleoside triphosphate + Formate + H+  (cytosol)
   Genes: Eggerthella_lenta_AN51LG.CDS.3089_CDS or Eggerthella_lenta_AN51LG.CDS.3089
   MetaNetX MNXR85297

21. GTP 7, 8-8, 9-Dihydrolase, EC 3.5.4.16
   2,5-Diaminopyrimidine nucleoside triphosphate -> 2,5-Diamino-6-(5-triphosphoryl-3,4-trihydroxy-2-oxopentyl)- amino-4-oxopyrimidine  (cytosol)
   Genes: Eggerthella_lenta_AN51LG.CDS.3089_CDS or Eggerthella_lenta_AN51LG.CDS.3089
   MetaNetX MNXR74388

22. 2-Amino-4-Hydroxy-6- (Erythro-1, 2, 3-Trihydroxypropyl) Dihydropteridine Triphosphate 7, 8-8, 9-Dihydrolase, EC 3.5.4.16
   7,8-dihydroneopterin 3-triphosphate(4-) + H2O -> 2,5-Diamino-6-(5-triphosphoryl-3,4-trihydroxy-2-oxopentyl)- amino-4-oxopyrimidine  (cytosol)
   Genes: Eggerthella_lenta_AN51LG.CDS.3089_CDS or Eggerthella_lenta_AN51LG.CDS.3089
   MetaNetX MNXR74304

Genes: Eggerthella_lenta_AN51LG.CDS.932, Eggerthella_lenta_AN51LG.CDS.932_CDS, Eggerthella_lenta_AN51LG.CDS.2869, Eggerthella_lenta_AN51LG.CDS.2869_CDS, Eggerthella_lenta_AN51LG.CDS.2228_CDS, Eggerthella_lenta_AN51LG.CDS.2228, Eggerthella_lenta_AN51LG.CDS.1272_CDS, Eggerthella_lenta_AN51LG.CDS.1272, Eggerthella_lenta_AN51LG.CDS.719_CDS, Eggerthella_lenta_AN51LG.CDS.719, Eggerthella_lenta_AN51LG.CDS.1236_CDS, Eggerthella_lenta_AN51LG.CDS.1236, Eggerthella_lenta_AN51LG.CDS.3110, Eggerthella_lenta_AN51LG.CDS.3110_CDS, Eggerthella_lenta_AN51LG.CDS.1238, Eggerthella_lenta_AN51LG.CDS.1238_CDS, Eggerthella_lenta_AN51LG.CDS.839, Eggerthella_lenta_AN51LG.CDS.839_CDS, Eggerthella_lenta_AN51LG.CDS.1235, Eggerthella_lenta_AN51LG.CDS.1235_CDS, Eggerthella_lenta_AN51LG.CDS.3089, Eggerthella_lenta_AN51LG.CDS.3089_CDS